Pyridoxine 5'-phosphate biosynthesis in Poecilia formosa

Class: Cofactor biosynthesis. Proteins placed by automatic annotation (unreviewed entries).

Sub-pathway: pyridoxine 5'-phosphate from D-erythrose 4-phosphate
Step 3 of 5: phosphoserine transaminase (EC 2.6.1.52). Genes: ENSPFOG00000011515.1 (A0A087Y0K3)
  4-(phosphooxy)-L-threonine + 2-oxoglutarate = (R)-3-hydroxy-2-oxo-4-phosphooxybutanoate + L-glutamate [RHEA:16573]
  O-phospho-L-serine + 2-oxoglutarate = 3-phosphooxypyruvate + L-glutamate [RHEA:14329]
